# Folate biosynthesis - Thermococcus sibiricus
KEGG pathway tsi00790
Organism: Thermococcus sibiricus (Prokaryotes > Archaea > Methanobacteriota > Thermococcus)
Projected from a reference pathway through KEGG orthologs, so not all of it need apply to this organism.
Class: Metabolism > Metabolism of cofactors and vitamins

## Molybdenum cofactor biosynthesis, GTP => molybdenum cofactor (module M00880, complete in this genome)
1. GTP => (8S)-3',8-Cyclo-7,8-dihydroguanosine 5'-triphosphate. GTP + S-Adenosyl-L-methionine + Reduced acceptor <=> (8S)-3',8-Cyclo-7,8-dihydroguanosine 5'-triphosphate + 5'-Deoxyadenosine + L-Methionine + Acceptor (R09394, EC 4.1.99.22). Catalysed by GTP 3',8-cyclase: TSIB_0105.
2. (8S)-3',8-Cyclo-7,8-dihydroguanosine 5'-triphosphate => Precursor Z. (8S)-3',8-Cyclo-7,8-dihydroguanosine 5'-triphosphate + H2O <=> Precursor Z + Diphosphate (R11372, EC 4.6.1.17). Catalysed by cyclic pyranopterin monophosphate synthase: TSIB_1546.
3. Precursor Z => Molybdopterin. Precursor Z + 2 Thiocarboxy-[sulfur-carrier protein] <=> Molybdopterin + 2 Sulfur-carrier protein (R09395, EC 2.8.1.12). Catalysed by molybdopterin synthase catalytic subunit: TSIB_1856.
4. Molybdopterin => Adenylated molybdopterin. ATP + Molybdopterin <=> Diphosphate + Adenylated molybdopterin (R09726, EC 2.7.7.75). Catalysed by molybdopterin adenylyltransferase: TSIB_0964.
5. Adenylated molybdopterin => Molybdoenzyme molybdenum cofactor. Adenylated molybdopterin + Molybdate <=> Molybdoenzyme molybdenum cofactor + AMP + H2O (R09735, EC 2.10.1.1). Catalysed by molybdopterin molybdotransferase: TSIB_0963, TSIB_1396.

## Further reactions
* 6-(Hydroxymethyl)-7,8-dihydropterin => 6-Hydroxymethyl-7,8-dihydropterin diphosphate. ATP + 6-(Hydroxymethyl)-7,8-dihydropterin <=> AMP + 6-Hydroxymethyl-7,8-dihydropterin diphosphate (R03503, EC 2.7.6.3). Catalysed by 2-amino-4-hydroxy-6-hydroxymethyldihydropteridine diphosphokinase: TSIB_1050.
* 6-(Hydroxymethyl)-7,8-dihydropterin => Dihydropteroate. 6-(Hydroxymethyl)-7,8-dihydropterin + 4-Aminobenzoate <=> Dihydropteroate + H2O (R03066, EC 2.5.1.15). Catalysed by dihydropteroate synthase: TSIB_0666.
* 6-Hydroxymethyl-7,8-dihydropterin diphosphate => Dihydropteroate. 6-Hydroxymethyl-7,8-dihydropterin diphosphate + 4-Aminobenzoate <=> Diphosphate + Dihydropteroate (R03067, EC 2.5.1.15). Catalysed by dihydropteroate synthase: TSIB_0666.
* 7,8-Dihydroneopterin 3'-triphosphate => 6-Carboxy-5,6,7,8-tetrahydropterin. 7,8-Dihydroneopterin 3'-triphosphate + H2O <=> 6-Carboxy-5,6,7,8-tetrahydropterin + Acetaldehyde + Triphosphate (R09959, EC 4.1.2.50). Catalysed by 6-pyruvoyltetrahydropterin/6-carboxytetrahydropterin synthase: TSIB_0750.
* 6-Carboxy-5,6,7,8-tetrahydropterin => 7-Carboxy-7-carbaguanine. 6-Carboxy-5,6,7,8-tetrahydropterin <=> 7-Carboxy-7-carbaguanine + Ammonia (R10002, EC 4.3.99.3). Catalysed by 7-carboxy-7-deazaguanine synthase: TSIB_0867.
* 7-Carboxy-7-carbaguanine => 7-Cyano-7-carbaguanine. 2 ATP + Ammonia + 7-Carboxy-7-carbaguanine <=> 2 AMP + 2 Diphosphate + 7-Cyano-7-carbaguanine (R09978, EC 6.3.4.20). Catalysed by 7-cyano-7-deazaguanine synthase: TSIB_1155.
* 7,8-Dihydroneopterin 3'-triphosphate => 6-Pyruvoyltetrahydropterin. 7,8-Dihydroneopterin 3'-triphosphate <=> 6-Pyruvoyltetrahydropterin + Triphosphate (R04286, EC 4.2.3.12). Catalysed by 6-pyruvoyltetrahydropterin/6-carboxytetrahydropterin synthase: TSIB_0750.
* GTP => 7,8-Dihydroneopterin 2',3'-cyclic phosphate. GTP + H2O <=> 7,8-Dihydroneopterin 2',3'-cyclic phosphate + Formate + Diphosphate (R10348, EC 3.5.4.39). Catalysed by GTP cyclohydrolase IV: TSIB_1100.
* Dihydroneopterin phosphate => 6-(Hydroxymethyl)-7,8-dihydropterin. Dihydroneopterin phosphate <=> 6-(Hydroxymethyl)-7,8-dihydropterin + Glycolaldehyde phosphate (R11718, EC 4.1.2.59). Catalysed by dihydroneopterin phosphate aldolase: TSIB_0131.
* 4-(beta-D-Ribofuranosyl)aniline 5'-phosphate + 6-Hydroxymethyl-7,8-dihydropterin diphosphate => N-[(7,8-Dihydropterin-6-yl)methyl]-4-(beta-D-ribofuranosyl)aniline 5'-phosphate. 6-Hydroxymethyl-7,8-dihydropterin diphosphate + 4-(beta-D-Ribofuranosyl)aniline 5'-phosphate <=> N-[(7,8-Dihydropterin-6-yl)methyl]-4-(beta-D-ribofuranosyl)aniline 5'-phosphate + Diphosphate (R10339, EC 2.5.1.105). Catalysed by 7,8-dihydropterin-6-yl-methyl-4-(beta-D-ribofuranosyl)aminobenzene 5'-phosphate synthase: TSIB_0702.
* Molybdoenzyme molybdenum cofactor => Guanylyl molybdenum cofactor. Molybdoenzyme molybdenum cofactor + GTP <=> Guanylyl molybdenum cofactor + Diphosphate (R11581, EC 2.7.7.77). Catalysed by molybdenum cofactor guanylyltransferase: TSIB_0831.
* 7,8-Dihydromethanopterin => 5,6,7,8-Tetrahydromethanopterin. 5,6,7,8-Tetrahydromethanopterin + Acceptor <=> 7,8-Dihydromethanopterin + Reduced acceptor (R10802, EC 1.5.99.15). Catalysed by dihydromethanopterin reductase (acceptor): TSIB_0734.
* 5-Phospho-alpha-D-ribose 1-diphosphate + 4-Hydroxybenzoate => 4-(beta-D-Ribofuranosyl)phenol 5'-phosphate. 5-Phospho-alpha-D-ribose 1-diphosphate + 4-Hydroxybenzoate <=> 4-(beta-D-Ribofuranosyl)phenol 5'-phosphate + CO2 + Diphosphate (R11102, EC 2.4.2.54). Catalysed by beta-ribofuranosylaminobenzene 5'-phosphate synthase: TSIB_0667.

## Modules complete in this genome
* Molybdenum cofactor biosynthesis, GTP => molybdenum cofactor (M00880)
